CTP biosynthesis via de novo pathway in Rubellimicrobium rubrum

Class: Pyrimidine metabolism. Proteins placed by automatic annotation (unreviewed entries).

Sub-pathway: UDP from UMP (UMPK route)
Step 1 of 1: UMP kinase (EC 2.7.4.22). Genes: pyrH (FHG66_06100, A0A5C4N2G9)
  UMP + ATP = UDP + ADP [RHEA:24400]

Sub-pathway: CTP from UDP
Step 2 of 2: CTP synthase (glutamine hydrolyzing) (EC 6.3.4.2). Genes: pyrG (FHG66_04235, A0A5C4N1L5)
  UTP + L-glutamine + ATP + H2O = CTP + L-glutamate + ADP + phosphate + 2 H(+) [RHEA:26426]
  UTP + NH4(+) + ATP = CTP + ADP + phosphate + 2 H(+) [RHEA:16597]
  L-glutamine + H2O = L-glutamate + NH4(+) [RHEA:15889]
